Organism: Hymenobacter taeanensis. Proteins placed by automatic annotation (unreviewed entries).

Member: alpha,alpha-trehalose-phosphate synthase (UDP-forming) (EC 2.4.1.15). Genes: HMJ29_11530 (A0A6M6BHF9), HMJ29_19195 (A0A6M6BLV9)
  D-glucose 6-phosphate + UDP-alpha-D-glucose = alpha,alpha-trehalose 6-phosphate + UDP + H(+) [RHEA:18889]

Pathway: trehalose biosynthesis (glycan biosynthesis) in Hymenobacter taeanensis.
